Type VII secretion system in Bacillus anthracis Ames

Genome GCF_000007845.1 (Bacilli); 1 of 11 orthologous groups present.

- EccE, Type VII secretion system protein EccE (COG6050): BA_RS02805 (WP_000025061.1, 118 aa)
Not found in this genome: EccA (COG1223), EccB (COG6049), EccC (COG6062), EspE (COG6052), EspF (COG6053), EspG (COG6054), EspH (COG6055), EspJ (COG6056), EspK (COG6057), EssA (COG6051)
